A KEGG organism pathway
Organism: Polystyrenella longa (Prokaryotes > Bacteria > Planctomycetota > Polystyrenella)
Derived from the reference map by orthology, which does not show that the pathway is active here.
Only part of this genome's gene assignments is listed here.

[Reactions]
- 2,5-Dioxopentanoate => 2-Oxoglutarate. 2,5-Dioxopentanoate + NADP+ + H2O <=> 2-Oxoglutarate + NADPH + H+ (R00264, EC 1.2.1.26). Catalysed by 2,5-dioxopentanoate dehydrogenase: aldH (Pla110_37110).
- D-Alanine => D-Alanyl-D-alanine. ATP + 2 D-Alanine <=> ADP + Orthophosphate + D-Alanyl-D-alanine (R01150, EC 6.3.2.4). Catalysed by D-alanine-D-alanine ligase: ddl (Pla110_37580).
- D-Glutamine => D-Glutamate. D-Glutamine + H2O <=> D-Glutamate + Ammonia (R01579, EC 3.5.1.2). Catalysed by phosphoribosylformylglycinamidine synthase subunit PurQ / glutaminase: Pla110_34240, purQ (Pla110_35830).
- D-Glutamate => 5-Oxo-D-proline. D-Glutamate <=> 5-Oxo-D-proline + H2O (R01583, EC 4.2.1.48). Catalysed by D-glutamate cyclase: Pla110_04020.
- D-Glutamate => UDP-N-acetylmuramoyl-L-alanyl-D-glutamate. ATP + UDP-N-acetylmuramoyl-L-alanine + D-Glutamate <=> ADP + Orthophosphate + UDP-N-acetylmuramoyl-L-alanyl-D-glutamate (R02783, EC 6.3.2.9). Catalysed by UDP-N-acetylmuramoylalanine--D-glutamate ligase: murD (Pla110_30680).
- N-Acetyl-D-glutamate <=> N-Acetyl-L-glutamate (R13097, EC 5.1.1.25). Catalysed by L-Ala-D/L-Glu epimerase / N-acetyl-D-glutamate racemase: Pla110_14450.
- L-Ornithine <=> D-Ornithine (R00672, EC 5.1.1.12). Catalysed by ornithine racemase: Pla110_07240.
- LL-2,6-Diaminoheptanedioate <=> meso-2,6-Diaminoheptanedioate (R02735, EC 5.1.1.7). Catalysed by diaminopimelate epimerase: dapF (Pla110_30020).
- meso-2,6-Diaminoheptanedioate => L-Lysine. meso-2,6-Diaminoheptanedioate <=> L-Lysine + CO2 (R00451, EC 4.1.1.20). Catalysed by diaminopimelate decarboxylase: lysA_1 (Pla110_17690), lysA_2 (Pla110_28740).

The pathway described above: D-Amino acid metabolism - Polystyrenella longa
KEGG pathway plon00470
Class: Metabolism > Metabolism of other amino acids
